RNA processing > pre-mRNA splicing > spliceosome assembly and disassembly > Intron-Lariat Spliceosome (ILS) complex > component STIPL
Cenchrus purpureus, MapMan bin assignment (PLAZA 5.0)

Identifier: 16.2.7.3.2
Parent bin: RNA processing > pre-mRNA splicing > spliceosome assembly and disassembly > Intron-Lariat Spliceosome (ILS) complex

Genes assigned to this bin (9):
GWHGAORA008216 GWHGAORA065363 GWHGAORA031390 GWHGAORA022304 GWHGAORA014555 GWHGAORA031391 GWHGAORA034710 GWHGAORA062302 GWHGAORA045021
